Lipoic acid metabolism - Lentilactobacillus kefiri
KEGG pathway lkf00785
Organism: Lentilactobacillus kefiri (Prokaryotes > Bacteria > Bacilli > Lentilactobacillus)
Projected from a reference pathway through KEGG orthologs, so not all of it need apply to this organism.
Class: Metabolism > Metabolism of cofactors and vitamins

[Pyruvate oxidation, pyruvate => acetyl-CoA (module M00307, complete in this genome)]
1. Pyruvate + Thiamin diphosphate => 2-(alpha-Hydroxyethyl)thiamine diphosphate. Pyruvate + Thiamin diphosphate <=> 2-(alpha-Hydroxyethyl)thiamine diphosphate + CO2 (R00014, EC 1.2.4.1). Catalysed by pyruvate dehydrogenase E1 component subunit alpha: pdhA (DNL43_01540); pyruvate dehydrogenase E1 component subunit beta: DNL43_01535.
2. 2-(alpha-Hydroxyethyl)thiamine diphosphate + Enzyme N6-(lipoyl)lysine <=> [Dihydrolipoyllysine-residue acetyltransferase] S-acetyldihydrolipoyllysine + Thiamin diphosphate (R03270, EC 1.2.4.1). Catalysed by pyruvate dehydrogenase E1 component subunit alpha: pdhA; pyruvate dehydrogenase E1 component subunit beta: DNL43_01535.
3. [Dihydrolipoyllysine-residue acetyltransferase] S-acetyldihydrolipoyllysine => Acetyl-CoA + Enzyme N6-(dihydrolipoyl)lysine. Acetyl-CoA + Enzyme N6-(dihydrolipoyl)lysine <=> CoA + [Dihydrolipoyllysine-residue acetyltransferase] S-acetyldihydrolipoyllysine (R02569, EC 2.3.1.12). Catalysed by pyruvate dehydrogenase E2 component (dihydrolipoyllysine-residue acetyltransferase): DNL43_01530.
Alternative to steps 1-3: Pyruvate => Acetyl-CoA. Pyruvate + CoA + NAD+ <=> Acetyl-CoA + CO2 + NADH + H+ (R00209, EC 1.2.1.104). Catalysed by pyruvate dehydrogenase E1 component subunit alpha: pdhA; pyruvate dehydrogenase E1 component subunit beta: DNL43_01535; dihydrolipoyl dehydrogenase: lpdA (DNL43_01525); pyruvate dehydrogenase E2 component (dihydrolipoyllysine-residue acetyltransferase): DNL43_01530.
4. Enzyme N6-(dihydrolipoyl)lysine <=> Enzyme N6-(lipoyl)lysine. Enzyme N6-(dihydrolipoyl)lysine + NAD+ <=> Enzyme N6-(lipoyl)lysine + NADH + H+ (R07618, EC 1.8.1.4). Catalysed by dihydrolipoyl dehydrogenase: lpdA.

[Further reactions]
Dihydrolipoylprotein => Enzyme N6-(dihydrolipoyl)lysine. Dihydrolipoylprotein + Lipoyl-carrier protein E2 <=> Glycine cleavage system H + Enzyme N6-(dihydrolipoyl)lysine (R12432, EC 2.3.1.204). Catalysed by lipoyl-[GcvH]:protein N-lipoyltransferase: DNL43_00360.
Dihydrolipoylprotein <=> Lipoylprotein. Dihydrolipoylprotein + NAD+ <=> Lipoylprotein + NADH + H+ (R03815, EC 1.8.1.4). Catalysed by dihydrolipoyl dehydrogenase: lpdA.
(R)-Lipoate => Lipoyl-AMP. ATP + (R)-Lipoate <=> Diphosphate + Lipoyl-AMP (R07770, EC 6.3.1.20). Catalysed by lipoate---protein ligase: DNL43_03195, DNL43_03730, DNL43_06680, DNL43_06970.
Octanoic acid => [Lipoyl-carrier protein E2]-N6-octanoyl-L-lysine. ATP + Octanoic acid + Lipoyl-carrier protein E2 <=> [Lipoyl-carrier protein E2]-N6-octanoyl-L-lysine + AMP + Diphosphate (R12429, EC 6.3.1.20). Catalysed by lipoate---protein ligase: DNL43_03195, DNL43_03730, DNL43_06680, DNL43_06970.
(R)-Lipoate => Lipoylprotein. ATP + (R)-Lipoate + Glycine cleavage system H <=> Lipoylprotein + AMP + Diphosphate (R12433, EC 6.3.1.20). Catalysed by lipoate---protein ligase: DNL43_03195, DNL43_03730, DNL43_06680, DNL43_06970.
Dihydrolipoate => Dihydrolipoyl-AMP. ATP + Dihydrolipoate <=> Dihydrolipoyl-AMP + Diphosphate (R12434). Catalysed by lipoate---protein ligase: DNL43_03195, DNL43_03730, DNL43_06680, DNL43_06970.
(R)-Lipoate => Enzyme N6-(lipoyl)lysine. ATP + (R)-Lipoate + Lipoyl-carrier protein E2 <=> Enzyme N6-(lipoyl)lysine + AMP + Diphosphate (R12449, EC 6.3.1.20). Catalysed by lipoate---protein ligase: DNL43_03195, DNL43_03730, DNL43_06680, DNL43_06970.

[Other genes on the map]
DNL43_06965: glycine cleavage system protein H [K02437]

[Modules complete in this genome]
Pyruvate oxidation, pyruvate => acetyl-CoA (M00307)
